DTDP-L-rhamnose biosynthesis in Pontivivens marinum

Class: Carbohydrate biosynthesis. Proteins placed by automatic annotation (unreviewed entries).

Member: dTDP-4-dehydrorhamnose 3,5-epimerase (EC 5.1.3.13). Genes: SAMN06273572_1117 (A0A2C9CVY4)
  dTDP-4-dehydro-6-deoxy-alpha-D-glucose = dTDP-4-dehydro-beta-L-rhamnose [RHEA:16969]
Member: dTDP-4-dehydrorhamnose reductase (EC 1.1.1.133). Genes: SAMN06273572_1115 (A0A2C9CVM6)
  dTDP-beta-L-rhamnose + NADP(+) = dTDP-4-dehydro-beta-L-rhamnose + NADPH + H(+) [RHEA:21796]
